One subsystem of Path2Models BMID000000141058, a genome-scale metabolic model of Burkholderia glumae (strain BGR1): 14 reactions and 24 genes.
The model assigns no subsystems; reactions are grouped by the KEGG pathway of their KEGG reaction, so a group may be only a fragment of its pathway. Arrows are two-way because the pipeline did not curate directions.

reaction | equation | compartment | EC | gene rule | PMID
UDP-N-acetylmuramoyl-L-alanyl-D-glutamyl-meso-2,6-diaminoheptanedioate:D-alanyl-D-alanine ligase(ADP-forming) | H(+) + UDP-N-acetylmuramoyl-L-alanyl-D-glutamyl-6-carboxy-L-lysyl-D-alanyl-D-alanine + ADP + phosphate ⇌ UDP-N-acetylmuramoyl-L-alanyl-D-gamma-glutamyl-meso-2,6-diaminoheptanedioate(4-) + ATP + D-alanyl-D-alanine | intracellular | 6.3.2.10, 6.3.2.15 | bglu_1g04580 or MetaCyc_GJI5_474_MONOMER | -
D-alanine:D-alanine ligase (ADP-forming) | H(+) + D-alanyl-D-alanine + ADP + phosphate ⇌ 2 D-alanine zwitterion + ATP | intracellular | 6.3.2.4 | bglu_1g04640 or MetaCyc_GJI5_480_MONOMER | -
UDP-N-acetylmuramoyl-L-alanyl-D-glutamyl-L-lysine:alanyl-D-alanine ligase (ADP-forming) | H(+) + ADP + UDP-N-acetyl-alpha-D-muramoyl-L-alanyl-gamma-D-glutamyl-L-lysyl-D-alanyl-D-alanine + phosphate ⇌ ATP + D-alanyl-D-alanine + UDP-N-acetylmuramoyl-L-alanyl-D-gamma-glutamyl-L-lysine(3-) | intracellular | 6.3.2.10 | bglu_1g04580 | -
UDP-N-acetylmuramoyl-L-alanyl-D-glutamate:(L)-meso-2,6-diaminoheptanedioate gamma-ligase (ADP-forming) | H(+) + UDP-N-acetylmuramoyl-L-alanyl-D-gamma-glutamyl-meso-2,6-diaminoheptanedioate(4-) + ADP + phosphate ⇌ ATP + meso-2,6-diaminopimelic acid dizwitterion + UDP-N-acetylmuramoyl-L-alanyl-D-glutamate(4-) | intracellular | 6.3.2.13 | bglu_1g04570 or MetaCyc_GJI5_473_MONOMER | -
UDP-N-acetylmuramoyl-L-alanine:D-glutamate ligase(ADP-forming) | H(+) + ADP + phosphate + UDP-N-acetylmuramoyl-L-alanyl-D-glutamate(4-) ⇌ UDP-N-acetylmuramoyl-L-alaninate(3-) + ATP + D-glutamate | intracellular | 6.3.2.9 | bglu_1g04600 or MetaCyc_GJI5_476_MONOMER | -
UDP-N-acetylmuramate:L-alanine ligase (ADP-forming) | H(+) + UDP-N-acetylmuramoyl-L-alaninate(3-) + ADP + phosphate ⇌ ATP + L-alanine zwitterion + UDP-N-acetyl-alpha-D-muramate | intracellular | 6.3.2.8 | bglu_1g04630 or MetaCyc_GJI5_479_MONOMER | -
UDP-N-acetylmuramate:NADP+ oxidoreductase | H(+) + NADH(2-) + UDP-N-acetyl-3-O-(1-carboxylatovinyl)-alpha-D-glucosamine ⇌ UDP-N-acetyl-alpha-D-muramate + NAD(+) | intracellular | 1.1.1.158 | bglu_1g29190 | -
UDP-N-acetylmuramate:NADP+ oxidoreductase | H(+) + UDP-N-acetyl-3-O-(1-carboxylatovinyl)-alpha-D-glucosamine + NADPH ⇌ NADP(+) + UDP-N-acetyl-alpha-D-muramate | intracellular | 1.1.1.158 | bglu_1g29190 or MetaCyc_GJI5_2968_MONOMER | -
undecaprenyl-diphosphate phosphohydrolase | H2O + Undecaprenyl diphosphate ⇌ H(+) + ditrans,octacis-undecaprenyl phosphate + phosphate | intracellular | 3.6.1.27 | bglu_1g07710 or bglu_1g11930 or MetaCyc_GJI5_790_MONOMER or MetaCyc_GJI5_1221_MONOMER | -
UDPMurAc(oyl-L-Ala-D-gamma-Glu-L-Lys-D-Ala-D-Ala):undecaprenyl-phosphate phospho-N-acetylmuramoyl-pentapeptide-transferase | undecaprenyldiphosphonato-N-acetylmuramoyl-L-alanyl-D-gamma-glutamyl-L-lysyl-D-alanyl-D-alanine + UMP(2-) ⇌ UDP-N-acetyl-alpha-D-muramoyl-L-alanyl-gamma-D-glutamyl-L-lysyl-D-alanyl-D-alanine + ditrans,octacis-undecaprenyl phosphate | intracellular | 2.7.8.13 | bglu_1g04590 | -
UDP-N-acetylmuramoyl-L-alanyl-gamma-D-glutamyl-meso-2,6-diaminopimeloyl-D-alanyl-D-alanine:undecaprenyl-phosphate phospho-N-acetylmuramoyl-pentapeptide-transferase | UDP-N-acetylmuramoyl-L-alanyl-D-glutamyl-6-carboxy-L-lysyl-D-alanyl-D-alanine + ditrans,octacis-undecaprenyl phosphate ⇌ N-acetylmuramoyl-L-alanyl-D-glutamyl-meso-2,6-diaminopimelyl-D-alanyl-D-alanine-diphosphoundecaprenol + UMP(2-) | intracellular | 2.7.8.13 | bglu_1g04590 or MetaCyc_GJI5_475_MONOMER | -
UDP-N-acetyl-D-glucosamine:undecaprenyl-diphospho-N-acetylmuramoyl-L-alanyl-gamma-D-glutamyl-meso-2,6-diaminopimeloyl-D-alanyl-D-alanine 4-beta-N-acetylglucosaminlytransferase | H(+) + N-acetylmuramoyl-L-alanyl-D-glutamyl-meso-2,6-diaminopimelyl-D-alanyl-D-alanine-diphosphoundecaprenyl-N-acetylglucosamine + UDP ⇌ N-acetylmuramoyl-L-alanyl-D-glutamyl-meso-2,6-diaminopimelyl-D-alanyl-D-alanine-diphosphoundecaprenol + UDP-N-acetyl-alpha-D-glucosamine(2-) | intracellular | 2.4.1.227 | bglu_1g04620 or MetaCyc_GJI5_478_MONOMER | -
Phosphoenolpyruvate:UDP-N-acetyl-D-glucosamine 1-carboxyvinyl-transferase | UDP-N-acetyl-alpha-D-glucosamine(2-) + phosphoenolpyruvate ⇌ UDP-N-acetyl-3-O-(1-carboxylatovinyl)-alpha-D-glucosamine + phosphate | intracellular | 2.5.1.7 | bglu_1g03290 or bglu_2g12380 or MetaCyc_GJI5_4740_MONOMER or MetaCyc_GJI5_340_MONOMER | -
UDP-N-acetyl-D-glucosamine:N-acetyl-alpha-D-muramyl(oyl-L-Ala-gamma-D-Glu-L-Lys-D-Ala-D-Ala)-diphosphoundecaprenol 4-beta-N-acetylglucosaminlytransferase | H(+) + undecaprenyldiphosphonato-N-acetyl-(N-acetylglucosaminyl)muramoyl-L-alanyl-gamma-D-glutamyl-L-lysyl-D-alanyl-D-alanine + UDP ⇌ undecaprenyldiphosphonato-N-acetylmuramoyl-L-alanyl-D-gamma-glutamyl-L-lysyl-D-alanyl-D-alanine + UDP-N-acetyl-alpha-D-glucosamine(2-) | intracellular | 2.4.1.227 | bglu_1g04620 or MetaCyc_GJI5_478_MONOMER | -

Genes: bglu_1g04580, MetaCyc_GJI5_474_MONOMER, bglu_1g04570, MetaCyc_GJI5_473_MONOMER, bglu_1g04630, MetaCyc_GJI5_479_MONOMER, bglu_1g04600, MetaCyc_GJI5_476_MONOMER, bglu_1g04640, MetaCyc_GJI5_480_MONOMER, bglu_1g03290, bglu_2g12380, MetaCyc_GJI5_4740_MONOMER, MetaCyc_GJI5_340_MONOMER, bglu_1g29190, MetaCyc_GJI5_2968_MONOMER, bglu_1g07710, bglu_1g11930, MetaCyc_GJI5_790_MONOMER, MetaCyc_GJI5_1221_MONOMER, bglu_1g04620, MetaCyc_GJI5_478_MONOMER, bglu_1g04590, MetaCyc_GJI5_475_MONOMER

Subsystem: Peptidoglycan biosynthesis